MapMan bin: DNA damage response > nonhomologous end-joining (NHEJ) repair > DNA ligase (LIG6)
Species: Cardamine hirsuta
Database: MapMan bin assignment (PLAZA 5.0)
Identifier: 14.4.5
Parent bin: DNA damage response > nonhomologous end-joining (NHEJ) repair

Genes assigned to this bin (1):
- CARHR058830
